Thiamine diphosphate biosynthesis in Desulfonema ishimotonii

Class: Cofactor biosynthesis. Proteins placed by automatic annotation (unreviewed entries).

Sub-pathway: 4-methyl-5-(2-phosphoethyl)-thiazole from 5-(2-hydroxyethyl)-4-methylthiazole
Step 1 of 1: hydroxyethylthiazole kinase (EC 2.7.1.50). Genes: thiM (DENIS_4881, A0A401G3R1)
  5-(2-hydroxyethyl)-4-methylthiazole + ATP = 4-methyl-5-(2-phosphooxyethyl)-thiazole + ADP + H(+) [RHEA:24212]

Sub-pathway: thiamine phosphate from 4-amino-2-methyl-5-diphosphomethylpyrimidine and 4-methyl-5-(2-phosphoethyl)-thiazole
Step 1 of 1: thiamine phosphate synthase (EC 2.5.1.3). Genes: thiE (DENIS_4055, A0A401G1I1)
  2-[(2R,5Z)-2-carboxy-4-methylthiazol-5(2H)-ylidene]ethyl phosphate + 4-amino-2-methyl-5-(diphosphooxymethyl)pyrimidine + 2 H(+) = thiamine phosphate + CO2 + diphosphate [RHEA:47844]
  2-(2-carboxy-4-methylthiazol-5-yl)ethyl phosphate + 4-amino-2-methyl-5-(diphosphooxymethyl)pyrimidine + 2 H(+) = thiamine phosphate + CO2 + diphosphate [RHEA:47848]
  4-methyl-5-(2-phosphooxyethyl)-thiazole + 4-amino-2-methyl-5-(diphosphooxymethyl)pyrimidine + H(+) = thiamine phosphate + diphosphate [RHEA:22328]

Sub-pathway: thiamine diphosphate from thiamine phosphate
Step 1 of 1: thiamine-phosphate kinase (EC 2.7.4.16). Genes: thiL (DENIS_3705, A0A401G0I2)
  thiamine phosphate + ATP = thiamine diphosphate + ADP [RHEA:15913]

Not placed at a step:
Other members. Genes: DENIS_4719 (A0A401G3G9)
